Organism: Thalassiosira pseudonana. Proteins placed by automatic annotation (unreviewed entries).

Other members. Genes: THAPSDRAFT_34348 (B8C3Z3)

Pathway: S-adenosylmethioninamine biosynthesis (amine and polyamine biosynthesis) in Thalassiosira pseudonana.
